Sucrose metabolism in Citrobacter telavivensis

Class: Glycan biosynthesis. Proteins placed by automatic annotation (unreviewed entries).

Other members. Genes: GBB84_17800 (A0A6L5EBC1)
